EMBL GEMs Verrucosispora maris AB 18 032: Starch and sucrose metabolism
Organism: Verrucosispora maris AB 18 032
3 reactions and 3 genes.
The model file names no subsystems; reactions are grouped by the subsystem or pathway that their identifiers have in BiGG, VMH, KEGG or MetaCyc, so a group may be only a fragment of its pathway.

1. Beta-glucosidase, EC 3.2.1.74
   H2O + Cellobiose -> 2 D-Glucose  (cytosol)
   Genes: WP_043721290.1

2. Alpha glucosidase, EC 3.2.1.20
   H2O + Maltose -> 2 D-Glucose  (cytosol)
   Genes: WP_013735574.1

3. Maltose phosphorylase, EC 2.4.1.8
   Maltose + Phosphate -> D-Glucose + Beta D Glucose 1 phosphate  (cytosol)
   Genes: WP_013731138.1

Genes: WP_043721290.1, WP_013735574.1, WP_013731138.1